IMP biosynthesis via de novo pathway in Paenibacillus lycopersici

Class: Purine metabolism. Proteins placed by automatic annotation (unreviewed entries).

Sub-pathway: N(1)-(5-phospho-D-ribosyl)glycinamide from 5-phospho-alpha-D-ribose 1-diphosphate
Step 1 of 2: amidophosphoribosyltransferase (EC 2.4.2.14). Genes: purF (GXP70_04585, A0A6C0FQB1)
  5-phospho-beta-D-ribosylamine + L-glutamate + diphosphate = 5-phospho-alpha-D-ribose 1-diphosphate + L-glutamine + H2O [RHEA:14905]
Step 2 of 2: phosphoribosylamine--glycine ligase (EC 6.3.4.13). Genes: purD (GXP70_04610, A0A6C0FV91)
  5-phospho-beta-D-ribosylamine + glycine + ATP = N(1)-(5-phospho-beta-D-ribosyl)glycinamide + ADP + phosphate + H(+) [RHEA:17453]

Sub-pathway: N(2)-formyl-N(1)-(5-phospho-D-ribosyl)glycinamide from N(1)-(5-phospho-D-ribosyl)glycinamide (10-formyl THF route)
Step 1 of 1: phosphoribosylglycinamide formyltransferase 1 (EC 2.1.2.2). Genes: purN (GXP70_04595, A0A6C0FYN3)
  N(1)-(5-phospho-beta-D-ribosyl)glycinamide + (6R)-10-formyltetrahydrofolate = N(2)-formyl-N(1)-(5-phospho-beta-D-ribosyl)glycinamide + (6S)-5,6,7,8-tetrahydrofolate + H(+) [RHEA:15053]

Sub-pathway: N(2)-formyl-N(1)-(5-phospho-D-ribosyl)glycinamide from N(1)-(5-phospho-D-ribosyl)glycinamide (formate route)
Step 1 of 1: phosphoribosylglycinamide formyltransferase 2 (EC 6.3.1.21). Genes: purT (GXP70_18625, A0A6C0G0B8)
  N(1)-(5-phospho-beta-D-ribosyl)glycinamide + formate + ATP = N(2)-formyl-N(1)-(5-phospho-beta-D-ribosyl)glycinamide + ADP + phosphate + H(+) [RHEA:24829]

Sub-pathway: 5-amino-1-(5-phospho-D-ribosyl)imidazole from N(2)-formyl-N(1)-(5-phospho-D-ribosyl)glycinamide
Step 1 of 2: phosphoribosylformylglycinamidine synthase (EC 6.3.5.3). Genes: purL (GXP70_04580, A0A6C0FR11), purS (GXP70_04570, A0A6C0G3I2)
  N(2)-formyl-N(1)-(5-phospho-beta-D-ribosyl)glycinamide + L-glutamine + ATP + H2O = 2-formamido-N(1)-(5-O-phospho-beta-D-ribosyl)acetamidine + L-glutamate + ADP + phosphate + H(+) [RHEA:17129]
Step 1 of 2: phosphoribosylformylglycinamidine synthase (EC 6.3.5.3); glutaminase (EC 3.5.1.2). Genes: purQ (GXP70_04575, A0A6C0FQA2)
  N(2)-formyl-N(1)-(5-phospho-beta-D-ribosyl)glycinamide + L-glutamine + ATP + H2O = 2-formamido-N(1)-(5-O-phospho-beta-D-ribosyl)acetamidine + L-glutamate + ADP + phosphate + H(+) [RHEA:17129]
  L-glutamine + H2O = L-glutamate + NH4(+) [RHEA:15889]
Step 2 of 2: phosphoribosylformylglycinamidine cyclo-ligase (EC 6.3.3.1). Genes: purM (GXP70_04590, A0A6C0FWH3), GXP70_21585 (A0A6C0G8I8)
  2-formamido-N(1)-(5-O-phospho-beta-D-ribosyl)acetamidine + ATP = 5-amino-1-(5-phospho-beta-D-ribosyl)imidazole + ADP + phosphate + H(+) [RHEA:23032]

Sub-pathway: 5-amino-1-(5-phospho-D-ribosyl)imidazole-4-carboxylate from 5-amino-1-(5-phospho-D-ribosyl)imidazole (N5-CAIR route)
Step 1 of 2: 5-(carboxyamino)imidazole ribonucleotide synthase (EC 6.3.4.18). Genes: purK (GXP70_04555, A0A6C0FTH1)
  5-amino-1-(5-phospho-beta-D-ribosyl)imidazole + hydrogencarbonate + ATP = 5-carboxyamino-1-(5-phospho-D-ribosyl)imidazole + ADP + phosphate + 2 H(+) [RHEA:19317]
Step 2 of 2: 5-(carboxyamino)imidazole ribonucleotide mutase (EC 5.4.99.18). Genes: purE (GXP70_04550, A0A6C0FV08)
  5-carboxyamino-1-(5-phospho-D-ribosyl)imidazole + H(+) = 5-amino-1-(5-phospho-D-ribosyl)imidazole-4-carboxylate [RHEA:13193]

Sub-pathway: 5-amino-1-(5-phospho-D-ribosyl)imidazole-4-carboxamide from 5-amino-1-(5-phospho-D-ribosyl)imidazole-4-carboxylate
Step 1 of 2: phosphoribosylaminoimidazolesuccinocarboxamide synthase (EC 6.3.2.6). Genes: purC (GXP70_04565, A0A6C0FVJ1), purC (GXP70_15510, A0A6C0G6I6)
  5-amino-1-(5-phospho-D-ribosyl)imidazole-4-carboxylate + L-aspartate + ATP = (2S)-2-[5-amino-1-(5-phospho-beta-D-ribosyl)imidazole-4-carboxamido]succinate + ADP + phosphate + 2 H(+) [RHEA:22628]
Step 2 of 2: adenylosuccinate lyase (EC 4.3.2.2). Genes: purB (GXP70_04560, A0A6C0FV81)
  N(6)-(1,2-dicarboxyethyl)-AMP = fumarate + AMP [RHEA:16853]
  (2S)-2-[5-amino-1-(5-phospho-beta-D-ribosyl)imidazole-4-carboxamido]succinate = 5-amino-1-(5-phospho-beta-D-ribosyl)imidazole-4-carboxamide + fumarate [RHEA:23920]

Sub-pathway: formate from 10-formyl-5,6,7,8-tetrahydrofolate
Step 1 of 1: formyltetrahydrofolate deformylase (EC 3.5.1.10). Genes: purU (GXP70_24195, A0A6C0G1T5)
  (6R)-10-formyltetrahydrofolate + H2O = (6S)-5,6,7,8-tetrahydrofolate + formate + H(+) [RHEA:19833]
